One subsystem of Gut microbiome atlas model msp_1186, a genome-scale metabolic model of [Corallococcus] sp. CAG:1435 (metagenomic species pangenome msp_1186): 8 reactions.
The model file names no subsystems; reactions are grouped by the subsystem or pathway that their identifiers have in BiGG, VMH, KEGG or MetaCyc, so a group may be only a fragment of its pathway.

- ATP + Ala-Ala + UDP-N-acetylmuramoyl-L-alanyl-D-glutamyl-L-lysine → ADP + Phosphate + H+ + UDP-N-acetylmuramoyl-L-alanyl-D-glutamyl-L-lysyl-D-alanyl-D-alanine in the cytosol. UDP-N-acetylmuramoyl-L-alanyl-D-glutamyl-L-lysine:alanyl-D-alanine (EC 6.3.2.10), no gene assigned.
- ATP + Ala-Ala + UDP-N-acetylmuramoyl-L-alanyl-gamma-D-glutamyl-L-lysine → ADP + Phosphate + H+ + UDPMurAc(oyl-L-Ala-D-gamma-Glu-L-Lys-D-Ala-D-Ala) in the cytosol. UDP-N-acetylmuramoyl-L-alanyl-D-glutamyl-L-lysine:alanyl-D-alanine (EC 6.3.2.10), no gene assigned.
- Undecaprenylphosphate + UDPMurAc(oyl-L-Ala-D-gamma-Glu-L-Lys-D-Ala-D-Ala) ⇌ UMP + MurAc(oyl-L-Ala-D-gamma-Glu-L-Lys-D-Ala-D-Ala)-diphospho- undecaprenol in the cytosol. UDPMurAc(oyl-L-Ala-D-gamma-Glu-L-Lys-D-Ala-D-Ala):undecaprenyl- (EC 2.7.8.13), no gene assigned.
- Undecaprenylphosphate + UDP-N-acetylmuramoyl-L-alanyl-D-glutamyl-6-carboxy-L-lysyl-D-alanyl- D-alanine ⇌ UMP + Undecaprenyl-diphospho-N-acetylmuramoyl-L-alanyl-D-glutamyl-meso-2-6-diaminopimeloyl-D-alanyl-D-alanine in the cytosol. UDPMurAc(oyl-L-Ala-D-gamma-Glu-L-Lys-D-Ala-D-Ala):undecaprenyl- (EC 2.7.8.13), no gene assigned.
- UDP-N-acetylglucosamine + Undecaprenyl-diphospho-N-acetylmuramoyl-L-alanyl-D-glutamyl-meso-2-6-diaminopimeloyl-D-alanyl-D-alanine ⇌ UDP + Undecaprenyl-diphospho-N-acetylmuramoyl--N-acetylglucosamine-L-ala-D-glu-meso-2-6-diaminopimeloyl-D-ala-D-ala in the cytosol. UDP-N-acetylglucosamine-N-acetylmuramyl-(pentapeptide)pyrophosphoryl-undecaprenol N-acetylglucosamine transferase (EC 2.4.1.227), no gene assigned.
- UDP-N-acetylglucosamine + MurAc(oyl-L-Ala-D-gamma-Glu-L-Lys-D-Ala-D-Ala)-diphospho- undecaprenol ⇌ UDP + Undecaprenyl-diphospho-N-acetylmuramoyl-(N-acetylglucosamine)-L-alanyl-gamma-D-glutamyl-L-lysyl-D-alanyl-D-alanine in the cytosol. UDP-N-acetylglucosamine-N-acetylmuramyl-(pentapeptide)pyrophosphoryl-undecaprenol N-acetylglucosamine transferase (EC 2.4.1.227), no gene assigned.
- ATP + NH3 + Undecaprenyl-diphospho-N-acetylmuramoyl-(N-acetylglucosamine)-L-alanyl-gamma-D-glutamyl-L-lysyl-D-alanyl-D-alanine → ADP + Phosphate + H+ + Undecaprenyl-diphospho-N-acetylmuramoyl-(N-acetylglucosamine)-L-alanyl-D-isoglutaminyl-L-lysyl-D-alanyl-D-alanine in the cytosol. Undecaprenyl-diphospho-N-acetylmuramoyl-(N-acetylglucosamine)- (EC 6.3.1.2), no gene assigned.
- H2O + Bactoprenyl diphosphate → Phosphate + H+ + Undecaprenylphosphate in the cytosol. Undecaprenyl-diphosphate phosphohydrolase (EC 3.6.1.27), no gene assigned.

Subsystem: Peptidoglycan biosynthesis